Beta-alanine metabolism in uncultured Ruminococcus sp ERR1022403
Subsystem of AGORA2 uncultured Ruminococcus sp ERR1022403, a genome-scale metabolic model of uncultured Ruminococcus sp ERR1022403, version 2.01. It holds 4 reactions and 4 genes.

- 4-Aminobutanal + H2O + NAD+ → 4-Aminobutanoate + 2 H+ + NADH in the cytosol. Aminobutyraldehyde Dehydrogenase (EC 1.2.1.-, 1.2.1.19, 1.2.1.3), encoded by uncultured_Ruminococcus_sp_ERR1022403.RAST.CDS.3872 or uncultured_Ruminococcus_sp_ERR1022403.RAST.CDS.3649.
- 4-Aminobutanal + H2O + NADP+ ⇌ 4-Aminobutanoate + 2 H+ + NADPH in the cytosol. 4-Aminobutyraldehyde:nad[c]+ oxidoreductase (EC 1.2.1.3), encoded by uncultured_Ruminococcus_sp_ERR1022403.RAST.CDS.3872 or uncultured_Ruminococcus_sp_ERR1022403.RAST.CDS.3649.
- L-aspartate + H+ → beta-alanine + CO2 in the cytosol. Aspartate 1-Decarboxylase (EC 4.1.1.11, 4.1.1.15), encoded by uncultured_Ruminococcus_sp_ERR1022403.RAST.CDS.3375 or uncultured_Ruminococcus_sp_ERR1022403.RAST.CDS.5381.
- beta-Aminopropion aldehyde + H2O + NAD+ → beta-alanine + 2 H+ + NADH in the cytosol. Beta-Aminopropion Aldehyde:NAD+ Oxidoreductase, encoded by uncultured_Ruminococcus_sp_ERR1022403.RAST.CDS.3649 or uncultured_Ruminococcus_sp_ERR1022403.RAST.CDS.3872.